Organism: Cyphomyrmex costatus. Proteins placed by automatic annotation (unreviewed entries).

Sub-pathway: S-adenosylmethioninamine from S-adenosyl-L-methionine
Step 1 of 1: adenosylmethionine decarboxylase (EC 4.1.1.50). Genes: ALC62_03967 (A0A195CWX1)
  S-adenosyl-L-methionine + H(+) = S-adenosyl 3-(methylsulfanyl)propylamine + CO2 [RHEA:15981]

Pathway: S-adenosylmethioninamine biosynthesis (amine and polyamine biosynthesis) in Cyphomyrmex costatus.
